Organism: Cyanidioschyzon merolae
Source: MapMan bin assignment (Mercator4 X4, Ensembl Plants 39)

Genes assigned to this bin (4):
- clpC (ATP-dependent clp protease ATP-binding subunit)
- CYME_CMC125C (heat shock protein 101)
- CYME_CMI251C (heat shock protein ClpB)
- CYME_CMS128C (ATP-dependent Clp protease, ATP-binding subunit ClpB)

MapMan bin: External stimuli response > temperature > Hsp (heat-shock-responsive protein) families > Hsp100 protein
Identifier: 26.3.2.1
Parent bin: External stimuli response > temperature > Hsp (heat-shock-responsive protein) families
